Peptidoglycan biosynthesis in Bradyrhizobium jicamae

Class: Cell wall biogenesis. Proteins placed by automatic annotation (unreviewed entries).

Member: UDP-N-acetylmuramate dehydrogenase (EC 1.3.1.98). Genes: murB (CQ12_39415, A0A0R3LH74)
  UDP-N-acetyl-alpha-D-muramate + NADP(+) = UDP-N-acetyl-3-O-(1-carboxyvinyl)-alpha-D-glucosamine + NADPH + H(+) [RHEA:12248]
Member: glutamate racemase (EC 5.1.1.3). Genes: murI (CQ12_17390, A0A0R3KW00)
  L-glutamate = D-glutamate [RHEA:12813]
Member: UDP-N-acetylglucosamine 1-carboxyvinyltransferase (EC 2.5.1.7). Genes: murA (CQ12_38725, A0A0R3KIF7), murA (CQ12_12495, A0A0R3L6W0)
  phosphoenolpyruvate + UDP-N-acetyl-alpha-D-glucosamine = UDP-N-acetyl-3-O-(1-carboxyvinyl)-alpha-D-glucosamine + phosphate [RHEA:18681]
Member: UDP-N-acetylmuramate--L-alanine ligase (EC 6.3.2.8). Genes: murC (CQ12_39410, A0A0R3LAT1)
  UDP-N-acetyl-alpha-D-muramate + L-alanine + ATP = UDP-N-acetyl-alpha-D-muramoyl-L-alanine + ADP + phosphate + H(+) [RHEA:23372]
Member: UDP-N-acetylmuramoyl-L-alanyl-D-glutamate--2,6-diaminopimelate ligase (EC 6.3.2.13). Genes: murE (CQ12_32000, A0A0R3KDE0)
  UDP-N-acetyl-alpha-D-muramoyl-L-alanyl-D-glutamate + meso-2,6-diaminopimelate + ATP = UDP-N-acetyl-alpha-D-muramoyl-L-alanyl-gamma-D-glutamyl-meso-2,6-diaminopimelate + ADP + phosphate + H(+) [RHEA:23676]
Member: peptidoglycan glycosyltransferase (EC 2.4.99.28). Genes: mtgA (CQ12_18255, A0A0R3KLQ4), CQ12_35865 (A0A0R3KYK2), CQ12_35860 (A0A0R3KYV9), CQ12_12095 (A0A0R3L6W1), CQ12_15240 (A0A0R3L939), CQ12_27900 (A0A0R3LQH8)
  [GlcNAc-(1->4)-Mur2Ac(oyl-L-Ala-gamma-D-Glu-L-Lys-D-Ala-D-Ala)](n)-di-trans,octa-cis-undecaprenyl diphosphate + beta-D-GlcNAc-(1->4)-Mur2Ac(oyl-L-Ala-gamma-D-Glu-L-Lys-D-Ala-D-Ala)-di-trans,octa-cis-undecaprenyl diphosphate = [GlcNAc-(1->4)-Mur2Ac(oyl-L-Ala-gamma-D-Glu-L-Lys-D-Ala-D-Ala)](n+1)-di-trans,octa-cis-undecaprenyl diphosphate + di-trans,octa-cis-undecaprenyl diphosphate + H(+) [RHEA:23708]
Member: UDP-N-acetylmuramoyl-tripeptide--D-alanyl-D-alanine ligase (EC 6.3.2.10). Genes: CQ12_32005 (A0A0R3KC62)
  D-alanyl-D-alanine + UDP-N-acetyl-alpha-D-muramoyl-L-alanyl-gamma-D-glutamyl-meso-2,6-diaminopimelate + ATP = UDP-N-acetyl-alpha-D-muramoyl-L-alanyl-gamma-D-glutamyl-meso-2,6-diaminopimeloyl-D-alanyl-D-alanine + ADP + phosphate + H(+) [RHEA:28374]
Member: phospho-N-acetylmuramoyl-pentapeptide-transferase (EC 2.7.8.13). Genes: mraY (CQ12_32010, A0A0R3KIK7)
  UDP-N-acetyl-alpha-D-muramoyl-L-alanyl-gamma-D-glutamyl-meso-2,6-diaminopimeloyl-D-alanyl-D-alanine + di-trans,octa-cis-undecaprenyl phosphate = di-trans,octa-cis-undecaprenyl diphospho-N-acetyl-alpha-D-muramoyl-L-alanyl-D-glutamyl-meso-2,6-diaminopimeloyl-D-alanyl-D-alanine + UMP [RHEA:28386]
Member: undecaprenyldiphospho-muramoylpentapeptide beta-N-acetylglucosaminyltransferase (EC 2.4.1.227). Genes: murG (CQ12_39405, A0A0R3LI82)
  di-trans,octa-cis-undecaprenyl diphospho-N-acetyl-alpha-D-muramoyl-L-alanyl-D-glutamyl-meso-2,6-diaminopimeloyl-D-alanyl-D-alanine + UDP-N-acetyl-alpha-D-glucosamine = di-trans,octa-cis-undecaprenyl diphospho-[N-acetyl-alpha-D-glucosaminyl-(1->4)]-N-acetyl-alpha-D-muramoyl-L-alanyl-D-glutamyl-meso-2,6-diaminopimeloyl-D-alanyl-D-alanine + UDP + H(+) [RHEA:31227]
Other members. Genes: CQ12_18050 (A0A0R3KES0), CQ12_30060 (A0A0R3KH29), CQ12_03540 (A0A0R3KJ42), CQ12_01460 (A0A0R3KPL9), CQ12_39125 (A0A0R3KSE3), CQ12_25010 (A0A0R3KSU4), CQ12_01905 (A0A0R3KVB4), CQ12_31205 (A0A0R3L3Q2), CQ12_25950 (A0A0R3L6B7), CQ12_12100 (A0A0R3L7F5), CQ12_15965 (A0A0R3LA39), murJ (CQ12_34575, A0A0R3LFV6), CQ12_36625 (A0A0R3LGF4), CQ12_33950 (A0A0R3LGM5), CQ12_24815 (A0A0R3LH08), CQ12_14345 (A0A0R3LK25), CQ12_24800 (A0A0R3LMW7), CQ12_21565 (A0A0R3LSG0), CQ12_23100 (A0A0R3M2A3), CQ12_10940 (A0A0R3M9Y5)
